# Pentose phosphate pathway - Sulfurihydrogenibium sp. YO3AOP1
KEGG pathway sul00030
Organism: Sulfurihydrogenibium sp. YO3AOP1 (Prokaryotes > Bacteria > Aquificota > Sulfurihydrogenibium)
The steps and any description are KEGG's general ones. This genome's genes are matched to them by orthology.
Class: Metabolism > Carbohydrate metabolism

[Pentose phosphate pathway, non-oxidative phase, fructose-6P => ribose-5P (module M00007, complete in this genome)]
Step 1: D-Fructose 6-phosphate + D-Glyceraldehyde 3-phosphate <=> D-Erythrose 4-phosphate + D-Xylulose 5-phosphate (R01067, EC 2.2.1.1). Catalysed by transketolase: SYO3AOP1_0333, SYO3AOP1_0334.
Step 2: D-Erythrose 4-phosphate + D-Fructose 6-phosphate <=> Sedoheptulose 7-phosphate + D-Glyceraldehyde 3-phosphate. Sedoheptulose 7-phosphate + D-Glyceraldehyde 3-phosphate <=> D-Erythrose 4-phosphate + D-Fructose 6-phosphate (R08575, EC 2.2.1.2). Catalysed by transaldolase: SYO3AOP1_1777.
Step 3: Sedoheptulose 7-phosphate + D-Glyceraldehyde 3-phosphate <=> D-Ribose 5-phosphate + D-Xylulose 5-phosphate (R01641, EC 2.2.1.1). Catalysed by transketolase: SYO3AOP1_0333, SYO3AOP1_0334.
Step 4: D-Xylulose 5-phosphate <=> D-Ribulose 5-phosphate. D-Ribulose 5-phosphate <=> D-Xylulose 5-phosphate (R01529, EC 5.1.3.1). Catalysed by ribulose-phosphate 3-epimerase: SYO3AOP1_1507.
Step 5: D-Ribulose 5-phosphate <=> D-Ribose 5-phosphate. D-Ribose 5-phosphate <=> D-Ribulose 5-phosphate (R01056, EC 5.3.1.6). Catalysed by ribose 5-phosphate isomerase B: SYO3AOP1_1026.

[Pentose phosphate pathway (Pentose phosphate cycle) (module M00004, partly present)]
Step 1: beta-D-Glucose 6-phosphate => D-Glucono-1,5-lactone 6-phosphate. Reaction R02736 or R10907. No gene is listed for this step.
Step 2: D-Glucono-1,5-lactone 6-phosphate => 6-Phospho-D-gluconate. Reaction R02035. No gene is listed for this step.
Step 3: 6-Phospho-D-gluconate => D-Ribulose 5-phosphate. Reaction R01528 or R10221. No gene is listed for this step.
Step 4: D-Ribulose 5-phosphate <=> D-Xylulose 5-phosphate. Reaction R01529 (SYO3AOP1_1507), as in step 4 of module M00007.
Step 5: From the product of step 3: D-Ribulose 5-phosphate <=> D-Ribose 5-phosphate. Reaction R01056 (SYO3AOP1_1026), as in step 5 of module M00007.
Step 6: D-Ribose 5-phosphate + D-Xylulose 5-phosphate <=> Sedoheptulose 7-phosphate + D-Glyceraldehyde 3-phosphate. Reaction R01641 (SYO3AOP1_0333, SYO3AOP1_0334), as in step 3 of module M00007.
Step 7: Sedoheptulose 7-phosphate + D-Glyceraldehyde 3-phosphate <=> D-Erythrose 4-phosphate + D-Fructose 6-phosphate. Reaction R08575 (SYO3AOP1_1777), as in step 2 of module M00007.
Step 8: D-Erythrose 4-phosphate + D-Xylulose 5-phosphate <=> D-Fructose 6-phosphate + D-Glyceraldehyde 3-phosphate. Reaction R01067 (SYO3AOP1_0333, SYO3AOP1_0334), as in step 1 of module M00007.
Step 9: D-Fructose 6-phosphate <=> alpha-D-Glucose 6-phosphate. alpha-D-Glucose 6-phosphate <=> D-Fructose 6-phosphate (R13199, EC 5.3.1.9). Catalysed by glucose-6-phosphate isomerase: SYO3AOP1_1561.
Step 10: alpha-D-Glucose 6-phosphate <=> beta-D-Glucose 6-phosphate (R02739, EC 5.3.1.9). Catalysed by glucose-6-phosphate isomerase: SYO3AOP1_1561.

[Formaldehyde assimilation, ribulose monophosphate pathway (module M00345, partly present)]
Step 1: D-Ribulose 5-phosphate + Formaldehyde <=> D-arabino-Hex-3-ulose 6-phosphate. Reaction R05338. No gene is listed for this step.
Step 2: D-arabino-Hex-3-ulose 6-phosphate <=> D-Fructose 6-phosphate. Reaction R05339. No gene is listed for this step.
Step 3: D-Fructose 6-phosphate => D-Fructose 1,6-bisphosphate. ATP + D-Fructose 6-phosphate <=> ADP + D-Fructose 1,6-bisphosphate (R00756, EC 2.7.1.11). Catalysed by 6-phosphofructokinase 1: SYO3AOP1_0397.
Step 4: D-Fructose 1,6-bisphosphate <=> D-Glyceraldehyde 3-phosphate. D-Fructose 1,6-bisphosphate <=> Glycerone phosphate + D-Glyceraldehyde 3-phosphate (R01068, EC 4.1.2.13). Catalysed by fructose-bisphosphate aldolase, class II: SYO3AOP1_0025; fructose-bisphosphate aldolase / 2-amino-3,7-dideoxy-D-threo-hept-6-ulosonate synthase: SYO3AOP1_0914.

[Further reactions]
  D-Ribose 5-phosphate <=> 5-Phospho-alpha-D-ribose 1-diphosphate. ATP + D-Ribose 5-phosphate <=> AMP + 5-Phospho-alpha-D-ribose 1-diphosphate (R01049, EC 2.7.6.1). Catalysed by ribose-phosphate pyrophosphokinase: SYO3AOP1_0239.
  D-Fructose 1,6-bisphosphate => D-Fructose 6-phosphate. D-Fructose 1,6-bisphosphate + H2O <=> D-Fructose 6-phosphate + Orthophosphate (R00762, EC 3.1.3.11). Catalysed by fructose-1,6-bisphosphatase I: SYO3AOP1_0023.
  alpha-D-Glucose 6-phosphate <=> beta-D-Fructose 6-phosphate (R02740, EC 5.3.1.9). Catalysed by glucose-6-phosphate isomerase: SYO3AOP1_1561.
  2-Deoxy-D-ribose 5-phosphate <=> D-Glyceraldehyde 3-phosphate. 2-Deoxy-D-ribose 5-phosphate <=> D-Glyceraldehyde 3-phosphate + Acetaldehyde (R01066, EC 4.1.2.4). Catalysed by deoxyribose-phosphate aldolase: SYO3AOP1_1434.

[Modules complete in this genome]
  PRPP biosynthesis, ribose-5P => PRPP (M00005)
  Pentose phosphate pathway, non-oxidative phase, fructose-6P => ribose-5P (M00007)
